Organism: Simonsiella muelleri ATCC 29453. Proteins placed by automatic annotation (unreviewed entries).

Sub-pathway: AMP from ADP
Step 1 of 1: adenylate kinase (EC 2.7.4.3). Genes: adk (HMPREF9021_01728, V9HKG7)
  AMP + ATP = 2 ADP [RHEA:12973]

Pathway: AMP biosynthesis via salvage pathway (purine metabolism) in Simonsiella muelleri ATCC 29453.
